Organism: Kribbella flavida DSM 17836. Proteins placed by automatic annotation (unreviewed entries).

Sub-pathway: 2-hydroxy-3-oxobutyl phosphate from D-ribulose 5-phosphate
Step 1 of 1: 3,4-dihydroxy-2-butanone-4-phosphate synthase (EC 4.1.99.12); GTP cyclohydrolase II (EC 3.5.4.25). Genes: ribBA (Kfla_5134, D2Q3M7)
  D-ribulose 5-phosphate = (2S)-2-hydroxy-3-oxobutyl phosphate + formate + H(+) [RHEA:18457]
  GTP + 4 H2O = 2,5-diamino-6-hydroxy-4-(5-phosphoribosylamino)-pyrimidine + formate + 2 phosphate + 3 H(+) [RHEA:23704]

Sub-pathway: 5-amino-6-(D-ribitylamino)uracil from GTP
Step 2 of 4: diaminohydroxyphosphoribosylaminopyrimidine deaminase (EC 3.5.4.26); 5-amino-6-(5-phosphoribosylamino)uracil reductase (EC 1.1.1.193). Genes: Kfla_5137 (D2Q4P8)
  2,5-diamino-6-hydroxy-4-(5-phosphoribosylamino)-pyrimidine + H2O + H(+) = 5-amino-6-(5-phospho-D-ribosylamino)uracil + NH4(+) [RHEA:21868]
  5-amino-6-(5-phospho-D-ribitylamino)uracil + NADP(+) = 5-amino-6-(5-phospho-D-ribosylamino)uracil + NADPH + H(+) [RHEA:17845]

Sub-pathway: riboflavin from 2-hydroxy-3-oxobutyl phosphate and 5-amino-6-(D-ribitylamino)uracil
Step 1 of 2: 6,7-dimethyl-8-ribityllumazine synthase (EC 2.5.1.78). Genes: ribH (Kfla_5133, D2Q3M6)
  (2S)-2-hydroxy-3-oxobutyl phosphate + 5-amino-6-(D-ribitylamino)uracil = 6,7-dimethyl-8-(1-D-ribityl)lumazine + phosphate + 2 H2O + H(+) [RHEA:26152]

Not placed at a step:
Other members. Genes: Kfla_0314 (D2PTC2)

Pathway: riboflavin biosynthesis (cofactor biosynthesis) in Kribbella flavida DSM 17836.
